One subsystem of AGORA2 Lactobacillus rhamnosus ERR2221226, a genome-scale metabolic model of Lactobacillus rhamnosus ERR2221226, version 2.01: 10 reactions and 1 gene.
Reactions are grouped by the subsystem they have in other AGORA2 strains.

reaction | equation | compartment | EC | gene rule | PMID
Cobinamide adenyltransferase | ATP + Cobinamide + H+ <=> Adenosyl cobinamide + triphosphate(5-) | cytoplasm | 2.5.1.17 | - | -
Adenosyl cobinamide kinase | Adenosyl cobinamide + ATP => Adenosyl cobinamide phosphate + ADP + H+ | cytoplasm | 2.7.1.156 | - | -
Adenosyl cobinamide phosphate guanyltransferase | Adenosyl cobinamide phosphate + GTP + H+ => Adenosine-GDP-cobinamide + Diphosphate | cytoplasm | 2.7.1.156 | - | -
Adenosylcobalamin 5-phosphate synthase | Adenosine-GDP-cobinamide + N1-(alpha-D-ribosyl)-5,6-dimethylbenzimidazole => Adenosylcobalamin + GMP + H+ | cytoplasm | 3.1.3.73 | - | -
Oxygen Independent coproporphyrinogen-III oxidase | 2 S-Adenosyl-L-methionine + Coproporphyrinogen III => 2 CO2 + 2 5-Deoxyadenosine + 2 L-methionine + Protoporphyrinogen IX | cytoplasm | 1.3.99.22 | ERR2221226.contigs.RAST.CDS.2131 | -
protoporphyrinogen oxidase (anaerobic) | 3 Fumarate + Protoporphyrinogen IX => Protoporphyrin + 3 Succinate | cytoplasm | 1.3.3.4 | - | -
alpha-ribazole 5-phosphate phosphatase | N1-(5-Phospho-alpha-D-ribosyl)-5,6-dimethylbenzimidazole + H2O => phosphate + N1-(alpha-D-ribosyl)-5,6-dimethylbenzimidazole | cytoplasm | 3.1.3.- | - | -
uroporphyrinogen methyltransferase | 2 S-Adenosyl-L-methionine + Uroporphyrinogen III => 2 S-Adenosyl-L-homocysteine + dihydrosirohydrochlorin + H+ | cytoplasm | 2.1.1.107 | - | -
sirohydrochlorin dehydrogenase (NAD) | dihydrosirohydrochlorin + NAD+ => H+ + NADH + sirohydrochlorin | cytoplasm | 1.3.1.76, 2.1.1.107 | - | -
sirohydrochlorin ferrochelatase | Fe2+ + sirohydrochlorin => 3 H+ + Siroheme | cytoplasm | 2.1.1.107, 1.3.1.76, 4.99.1.4 | - | -

Subsystem: Vitamin B12 metabolism